Beta-alanine biosynthesis in Populus trichocarpa

Class: Amino-acid biosynthesis. Proteins placed by automatic annotation (unreviewed entries).

Other members. Genes: POPTR_015G030600 (B9N381), POPTR_012G043300 (A0A3N7FT81)
